Organism: Ziziphus jujuba
Source: PlantRegMap
Method: promoter motif matches that lie in conserved elements or pass the FunTFBS conservation filter

Targets with a functional binding site (FunTFBS) (19):
LOC107403764, LOC107434683, LOC107423871, LOC107414468, LOC107425802, LOC107417247, LOC107411113, LOC107406425, LOC107424729, LOC107414816, LOC107419473, LOC107424430, LOC107435126, LOC107434057, LOC107415605, LOC107435813, LOC107404838, LOC107435075, LOC107413608

Targets with a motif in a conserved element (41):
LOC107417613, LOC107410562, LOC107407431, LOC107435495, LOC107429879, LOC107431622, LOC107426159, LOC107431085, LOC107433201, LOC107431288, LOC107424192, LOC107406869, LOC107423043, LOC107403733, LOC107406984, LOC107421307, LOC107405209, LOC107423965, LOC107421391, LOC107433366, LOC107420735, LOC107428804, LOC107421609, LOC107406775, LOC107424725,
LOC107430071, LOC107413961, LOC107413993, LOC107407295, LOC107418948, LOC107417297, LOC107405863, LOC107413030, LOC107421839, LOC107415533, LOC107435145, LOC107404899, LOC107429374, LOC107413641, LOC107420707, LOC107412524

Regulon: LOC107415895 targets
Product: trihelix transcription factor DF1
